A KEGG organism pathway
Organism: Perca fluviatilis (European perch) (Eukaryotes > Animals > Fishes > other Teleostei)
Projected from a reference pathway through KEGG orthologs, so not all of it need apply to this organism.
Only part of this genome's gene assignments is listed here.

Reactions
3'-Phosphoadenylyl sulfate => Adenylyl sulfate. 3'-Phosphoadenylyl sulfate + H2O <=> Adenylyl sulfate + Orthophosphate (R00508, EC 3.1.3.7). Catalysed by 3'(2'), 5'-bisphosphate nucleotidase: bpnt1 (120546830); Golgi-resident PAP phosphatase: bpnt2 (120567808).
Sulfite => Sulfate. Sulfite + Oxygen + H2O <=> Sulfate + Hydrogen peroxide (R00533, EC 1.8.3.1). Catalysed by sulfite oxidase: suox (120557904).
Hydrogen sulfide => S-Sulfanylglutathione. Hydrogen sulfide + Glutathione + Quinone <=> S-Sulfanylglutathione + Hydroquinone (R11929, EC 1.8.5.8). Catalysed by eukaryotic sulfide quinone oxidoreductase: sqor (120563730).

The pathway described above: Sulfur metabolism - Perca fluviatilis (European perch)
KEGG pathway pflt00920
Class: Metabolism > Energy metabolism

Sulfur is an essential element for life and the metabolism of organic sulfur compounds plays an important role in the global sulfur cycle. Sulfur occurs in various oxidation states ranging from +6 in sulfate to -2 in sulfide (H2S). Sulfate reduction can occur in both an energy consuming assimilatory pathway and an energy producing dissimilatory pathway. The assimilatory pathway, which is found in a wide range of organisms, produces reduced sulfur compounds for the biosynthesis of S-containing amino acids and does not lead to direct excretion of sulfide. In the dissimilatory pathway, which is restricted to obligatory anaerobic bacterial and archaeal lineages, sulfate (or sulfur) is the terminal electron acceptor of the respiratory chain producing large quantities of inorganic sulfide. Both pathways start from the activation of sulfate by reaction with ATP to form adenylyl sulfate (APS). In the assimilatory pathway APS is converted to 3'-phosphoadenylyl sulfate (PAPS) and then reduced to sulfite, and sulfite is further reduced to sulfide by the assimilatory sulfite reductase. In the dissimilatory pathway APS is directly reduced to sulfite, and sulfite is further reduced to sulfide by the dissimilatory sulfite reductase. The capacity for oxidation of sulfur is quite widespread among bacteria and archaea, comprising phototrophs and chemolithoautotrophs. The SOX (sulfur-oxidation) system is a well-known sulfur oxidation pathway and is found in both photosynthetic and non-photosynthetic sulfur-oxidizing bacteria. Green sulfur bacteria and purple sulfur bacteria carry out anoxygenic photosynthesis with reduced sulfur compounds such as sulfide and elemental sulfur, as well as thiosulfate (in some species with the SOX system), as the electron donor for photoautotrophic growth. In some chemolithoautotrophic sulfur oxidizers (such as Thiobacillus denitrificans), it has been suggested that dissimilatory sulfur reduction enzymes operate in the reverse direction, forming a sulfur oxidation pathway from sulfite to APS and then to sulfate.
